Pathway: Fructose and mannose metabolism - Candidatus Riesia sp. GBBU
KEGG pathway rig00051
Organism: Candidatus Riesia sp. GBBU (Prokaryotes > Bacteria > Enterobacteria > Riesia)
Projected from a reference pathway through KEGG orthologs, so not all of it need apply to this organism.
Only part of this genome's gene assignments is listed here.
Class: Metabolism > Carbohydrate metabolism

## Reactions
* D-Mannose => D-Mannose 6-phosphate. Protein N(pi)-phospho-L-histidine + D-Mannose <=> Protein histidine + D-Mannose 6-phosphate (R02630, EC 2.7.1.191). Catalysed by mannose PTS system EIIAB component: AOQ88_00275.
